A KEGG organism pathway
Organism: Geobacillus lituanicus (Prokaryotes > Bacteria > Bacilli > Geobacillus)
Projected from a reference pathway through KEGG orthologs, so not all of it need apply to this organism.

## Reactions
  Benzoyl phosphate => Benzoate. Benzoyl phosphate + H2O <=> Benzoate + Orthophosphate (R01421, EC 3.6.1.7). Catalysed by acylphosphatase: GLN3_12510.
  Crotonoyl-CoA => (S)-3-Hydroxybutanoyl-CoA. (S)-3-Hydroxybutanoyl-CoA <=> Crotonoyl-CoA + H2O (R03026, EC 4.2.1.17). Catalysed by enoyl-CoA hydratase: GLN3_03125.
  Benzamide => Benzoate. Benzamide + H2O <=> Benzoate + Ammonia (R05590, EC 3.5.1.4). Catalysed by amidase: GLN3_04255.

The pathway described above: Aminobenzoate degradation - Geobacillus lituanicus
KEGG pathway gli00627
Class: Metabolism > Xenobiotics biodegradation and metabolism
